A KEGG organism pathway
Organism: Hyphomicrobium denitrificans ATCC 51888 (Prokaryotes > Bacteria > Alphaproteobacteria > Hyphomicrobium)
Genes are placed on KEGG's reference pathway by orthology. The organism may not use every step.

Reactions
- 2,5-Dichloro-carboxymethylenebut-2-en-4-olide => 2,5-Dichloro-4-oxohex-2-enedioate. 2,5-Dichloro-carboxymethylenebut-2-en-4-olide + H2O <=> 2,5-Dichloro-4-oxohex-2-enedioate (R06835, EC 3.1.1.45). Catalysed by carboxymethylenebutenolidase: Hden_2787.
- cis-2-Chloro-4-carboxymethylenebut-2-en-1,4-olide => 2-Chloromaleylacetate. cis-2-Chloro-4-carboxymethylenebut-2-en-1,4-olide + H2O <=> 2-Chloromaleylacetate (R05511, EC 3.1.1.45). Catalysed by carboxymethylenebutenolidase: Hden_2787.
- trans-4-Carboxymethylenebut-2-en-4-olide => 2-Maleylacetate. trans-4-Carboxymethylenebut-2-en-4-olide + H2O <=> 2-Maleylacetate (R06838, EC 3.1.1.45). Catalysed by carboxymethylenebutenolidase: Hden_2787.
- cis-4-Carboxymethylenebut-2-en-4-olide => 2-Maleylacetate. cis-4-Carboxymethylenebut-2-en-4-olide + H2O <=> 2-Maleylacetate (R03893, EC 3.1.1.45). Catalysed by carboxymethylenebutenolidase: Hden_2787.
- Protoanemonin => cis-Acetylacrylate. Protoanemonin + H2O <=> cis-Acetylacrylate (R05510, EC 3.1.1.45). Catalysed by carboxymethylenebutenolidase: Hden_2787.
- 4-Chlorocatechol => 5-Chloro-2-hydroxymuconic semialdehyde. 4-Chlorocatechol + Oxygen <=> 5-Chloro-2-hydroxymuconic semialdehyde (R05406, EC 1.13.11.2). Catalysed by catechol 2,3-dioxygenase: Hden_1713.
- 2,3,5-Trichlorodienelactone => 2,3,5-Trichloromaleylacetate. 2,3,5-Trichlorodienelactone + H2O <=> 2,3,5-Trichloromaleylacetate (R09136, EC 3.1.1.45). Catalysed by carboxymethylenebutenolidase: Hden_2787.

Name of this pathway: Chlorocyclohexane and chlorobenzene degradation - Hyphomicrobium denitrificans ATCC 51888
KEGG pathway hdn00361
Class: Metabolism > Xenobiotics biodegradation and metabolism
